L-histidine biosynthesis in Patiriisocius marinistellae

Class: Amino-acid biosynthesis. Proteins placed by automatic annotation (unreviewed entries).

Sub-pathway: L-histidine from 5-phospho-alpha-D-ribose 1-diphosphate
Step 1 of 9: ATP phosphoribosyltransferase (EC 2.4.2.17). Genes: hisG (ULMS_18370, A0A5J4G158)
  1-(5-phospho-beta-D-ribosyl)-ATP + diphosphate = 5-phospho-alpha-D-ribose 1-diphosphate + ATP [RHEA:18473]
Step 3 of 9: phosphoribosyl-AMP cyclohydrolase (EC 3.5.4.19); phosphoribosyl-ATP diphosphatase (EC 3.6.1.31). Genes: hisIE (ULMS_18440, A0A5J4G1D6)
  1-(5-phospho-beta-D-ribosyl)-5'-AMP + H2O = 1-(5-phospho-beta-D-ribosyl)-5-[(5-phospho-beta-D-ribosylamino)methylideneamino]imidazole-4-carboxamide [RHEA:20049]
  1-(5-phospho-beta-D-ribosyl)-ATP + H2O = 1-(5-phospho-beta-D-ribosyl)-5'-AMP + diphosphate + H(+) [RHEA:22828]
Step 4 of 9: 1-(5-phosphoribosyl)-5-[(5-phosphoribosylamino)methylideneamino]imidazole-4-carboxamide isomerase (EC 5.3.1.16). Genes: hisA (ULMS_18420, A0A5J4FYV2)
  1-(5-phospho-beta-D-ribosyl)-5-[(5-phospho-beta-D-ribosylamino)methylideneamino]imidazole-4-carboxamide = 5-[(5-phospho-1-deoxy-D-ribulos-1-ylimino)methylamino]-1-(5-phospho-beta-D-ribosyl)imidazole-4-carboxamide [RHEA:15469]
Step 5 of 9: imidazole glycerol-phosphate synthase (EC 4.3.2.10). Genes: hisF (ULMS_18430, A0A5J4G1K8)
  5-[(5-phospho-1-deoxy-D-ribulos-1-ylimino)methylamino]-1-(5-phospho-beta-D-ribosyl)imidazole-4-carboxamide + L-glutamine = D-erythro-1-(imidazol-4-yl)glycerol 3-phosphate + 5-amino-1-(5-phospho-beta-D-ribosyl)imidazole-4-carboxamide + L-glutamate + H(+) [RHEA:24793]
Step 5 of 9: imidazole glycerol-phosphate synthase (EC 4.3.2.10); glutaminase (EC 3.5.1.2). Genes: hisH (ULMS_18410, A0A5J4FWH0)
  5-[(5-phospho-1-deoxy-D-ribulos-1-ylimino)methylamino]-1-(5-phospho-beta-D-ribosyl)imidazole-4-carboxamide + L-glutamine = D-erythro-1-(imidazol-4-yl)glycerol 3-phosphate + 5-amino-1-(5-phospho-beta-D-ribosyl)imidazole-4-carboxamide + L-glutamate + H(+) [RHEA:24793]
  L-glutamine + H2O = L-glutamate + NH4(+) [RHEA:15889]
Step 6 of 9: imidazoleglycerol-phosphate dehydratase (EC 4.2.1.19); histidinol-phosphatase (EC 3.1.3.15). Genes: hisB (ULMS_18400, A0A5J4FYL7)
  D-erythro-1-(imidazol-4-yl)glycerol 3-phosphate = 3-(imidazol-4-yl)-2-oxopropyl phosphate + H2O [RHEA:11040]
  L-histidinol phosphate + H2O = L-histidinol + phosphate [RHEA:14465]
Step 7 of 9: histidinol-phosphate transaminase (EC 2.6.1.9). Genes: hisC (ULMS_18390, A0A5J4G2D9)
  L-histidinol phosphate + 2-oxoglutarate = 3-(imidazol-4-yl)-2-oxopropyl phosphate + L-glutamate [RHEA:23744]
Step 9 of 9: histidinol dehydrogenase (EC 1.1.1.23). Genes: hisD (ULMS_18380, A0A5J4FW56)
  L-histidinol + 2 NAD(+) + H2O = L-histidine + 2 NADH + 3 H(+) [RHEA:20641]
